# Cysteine and methionine metabolism - Desulfovibrio ferrophilus
KEGG pathway dfl00270
Organism: Desulfovibrio ferrophilus (Prokaryotes > Bacteria > Thermodesulfobacteriota > Desulfovibrio)
Projected from a reference pathway through KEGG orthologs, so not all of it need apply to this organism.
Class: Metabolism > Amino acid metabolism

[Cysteine biosynthesis, serine => cysteine (module M00021, complete in this genome)]
(1) L-Serine <=> O-Acetyl-L-serine. L-Serine + Acetyl-CoA <=> O-Acetyl-L-serine + CoA (R00586, EC 2.3.1.30). Catalysed by serine O-acetyltransferase: cysE (DFE_3231).
(2) O-Acetyl-L-serine + Hydrogen sulfide => L-Cysteine. O-Acetyl-L-serine + Hydrogen sulfide <=> L-Cysteine + Acetate (R00897, EC 2.5.1.47). Catalysed by cysteine synthase: cysK (DFE_3230).

[Methionine biosynthesis, aspartate => homoserine => methionine (module M00017, partly present)]
(1) L-Aspartate => 4-Phospho-L-aspartate. ATP + L-Aspartate <=> ADP + 4-Phospho-L-aspartate (R00480, EC 2.7.2.4). Catalysed by aspartate kinase: DFE_0881.
(2) 4-Phospho-L-aspartate => L-Aspartate 4-semialdehyde. L-Aspartate 4-semialdehyde + Orthophosphate + NADP+ <=> 4-Phospho-L-aspartate + NADPH + H+ (R02291, EC 1.2.1.11). Catalysed by aspartate-semialdehyde dehydrogenase: DFE_1542.
(3) L-Aspartate 4-semialdehyde <=> L-Homoserine. L-Homoserine + NAD+ <=> L-Aspartate 4-semialdehyde + NADH + H+ (R01773, EC 1.1.1.3). Catalysed by homoserine dehydrogenase: DFE_0106. Alternatively: L-Homoserine + NADP+ <=> L-Aspartate 4-semialdehyde + NADPH + H+ (R01775, EC 1.1.1.3). Catalysed by homoserine dehydrogenase: DFE_0106.
(4) L-Homoserine <=> O-Succinyl-L-homoserine. Reaction R01777. No gene is listed for this step.
(5) O-Succinyl-L-homoserine => L-Cystathionine. Reaction R03260. No gene is listed for this step.
(6) From the product of step 3: L-Homoserine => O-Phospho-L-homoserine. Reaction R01771. No gene is listed for this step.
(7) O-Phospho-L-homoserine => L-Cystathionine. Reaction R13363. No gene is listed for this step.
(8) L-Cystathionine => L-Homocysteine. Reaction R01286. No gene is listed for this step.
(9) L-Homocysteine => L-Methionine. 5-Methyltetrahydrofolate + L-Homocysteine <=> Tetrahydrofolate + L-Methionine (R00946, EC 2.1.1.13). Catalysed by 5-methyltetrahydrofolate--homocysteine methyltransferase: DFE_1142; methionine synthase / methylenetetrahydrofolate reductase (NADH): DFE_1625.

[Methionine degradation (module M00035, partly present)]
(1) L-Methionine => S-Adenosyl-L-methionine. Orthophosphate + Diphosphate + S-Adenosyl-L-methionine <=> ATP + L-Methionine + H2O (R00177, EC 2.5.1.6). Catalysed by S-adenosylmethionine synthetase: DFE_2891.
(2) S-Adenosyl-L-methionine => S-Adenosyl-L-homocysteine. Reaction R04858. No gene is listed for this step.
(3) S-Adenosyl-L-homocysteine => L-Homocysteine. S-Adenosyl-L-homocysteine + H2O <=> Adenosine + L-Homocysteine (R00192, EC 3.13.2.1). Catalysed by adenosylhomocysteinase: DFE_2885.
(4) L-Serine + L-Homocysteine => L-Cystathionine. Reaction R01290. No gene is listed for this step.

[Further reactions]
5'-Methylthioadenosine => S-Methyl-5-thio-D-ribose 1-phosphate. 5'-Methylthioadenosine + Orthophosphate <=> Adenine + S-Methyl-5-thio-D-ribose 1-phosphate (R01402, EC 2.4.2.28). Catalysed by purine-nucleoside/S-methyl-5'-thioadenosine phosphorylase / adenosine deaminase: DFE_0584.
S-Methyl-5-thio-D-ribose 1-phosphate <=> S-Methyl-5-thio-D-ribulose 1-phosphate (R04420, EC 5.3.1.23). Catalysed by methylthioribose-1-phosphate isomerase: DFE_1171.
5'-Methylthioadenosine => 5'-S-Methyl-5'-thioinosine. 5'-Methylthioadenosine + H2O <=> 5'-S-Methyl-5'-thioinosine + Ammonia (R09660, EC 3.5.4.31). Catalysed by 5-methylthioadenosine/S-adenosylhomocysteine deaminase: mtaD (DFE_0874), DFE_0875.
L-Aspartate 4-semialdehyde => L-Homocysteine. Hydrogen sulfide + L-Aspartate 4-semialdehyde + 2 Reduced ferredoxin + 2 H+ <=> L-Homocysteine + H2O + 2 Oxidized ferredoxin (R12505, EC 2.8.1.16). Catalysed by L-aspartate semialdehyde sulfurtransferase: DFE_2712; L-aspartate semialdehyde sulfurtransferase ferredoxin: DFE_1027.
S-Inosyl-L-homocysteine => S-Adenosyl-L-homocysteine. S-Adenosyl-L-homocysteine + H2O <=> S-Inosyl-L-homocysteine + Ammonia (R00193, EC 3.5.4.28). Catalysed by 5-methylthioadenosine/S-adenosylhomocysteine deaminase: mtaD, DFE_0875.
2-Oxobutanoate <=> (S)-2-Aminobutanoate. (S)-2-Aminobutanoate + 2-Oxoglutarate <=> 2-Oxobutanoate + L-Glutamate (R10991, EC 2.6.1.42). Catalysed by branched-chain amino acid aminotransferase: DFE_1169, DFE_1541.
3-Sulfino-L-alanine => 3-Sulfinylpyruvate. 3-Sulfino-L-alanine + 2-Oxoglutarate <=> 3-Sulfinylpyruvate + L-Glutamate (R02619, EC 2.6.1.1). Catalysed by aspartate aminotransferase: DFE_2728; aspartate aminotransferase: DFE_2067.
L-Cysteine <=> Mercaptopyruvate. L-Cysteine + 2-Oxoglutarate <=> Mercaptopyruvate + Glutamate (R00896, EC 2.6.1.1). Catalysed by aspartate aminotransferase: DFE_2728; aspartate aminotransferase: DFE_2067.
L-Cysteate <=> 3-Sulfopyruvate. L-Cysteate + 2-Oxoglutarate <=> 3-Sulfopyruvate + L-Glutamate (R02433, EC 2.6.1.1). Catalysed by aspartate aminotransferase: DFE_2728; aspartate aminotransferase: DFE_2067.
L-Serine => Dehydroalanine. L-Serine <=> Dehydroalanine + H2O (R00590, EC 4.3.1.17). Catalysed by L-serine dehydratase: DFE_2419.
3-Phosphonooxypyruvate <=> 3-Phospho-D-glycerate. 3-Phospho-D-glycerate + NAD+ <=> 3-Phosphonooxypyruvate + NADH + H+ (R01513, EC 1.1.1.95). Catalysed by D-3-phosphoglycerate dehydrogenase / 2-oxoglutarate reductase: DFE_1118, pdxB_1 (DFE_2862).
O-Phospho-L-serine => L-Cysteine. O-Phospho-L-serine + Hydrogen sulfide <=> L-Cysteine + Orthophosphate (R07274, EC 2.5.1.47). Catalysed by cysteine synthase: cysK.

[Modules complete in this genome]
Cysteine biosynthesis, serine => cysteine (M00021)
